# Tpgs1
Organism: Mus musculus (translated from human by orthology)
Identifier: Q99MS8
Protein name: Tubulin polyglutamylase complex subunit 1

Regulation collected from pathway and interaction resources:
Hif1a (Hypoxia-inducible factor 1-alpha) regulates transcription of Tpgs1 [HTRIdb; PMID 19828020]